# Cnot4
Organism: Rattus norvegicus (translated from human by orthology)
Identifier: Q498M7

Regulation collected from pathway and interaction resources:
- A6J4J4 acts on Cnot4 [SPIKE; PMID 17525332]
- A0A0G2JSI8 regulates transcription of Cnot4 [HTRIdb; PMID 20610535]
- E2f4 regulates transcription of Cnot4 [HTRIdb; PMID 17531812]
- Binding partners, no direction known: A6K033 [HINT, HPRD, Lit-BM-17; PMID 11823428, 15001359]; Cnot1 [BioGRID, HINT, HPRD, Lit-BM-17, MPPI; PMID 29802328, 10637334, 11823428, 30692204]; Ube2d2 [HINT, HPRD, Lit-BM-17, SPIKE; PMID 11823428, 15001359, 15062086, 16365295, 26575292, 19690564]